Pathway: Sulfur relay system - Desulfurococcus amylolyticus 1221n
KEGG pathway dka04122
Organism: Desulfurococcus amylolyticus 1221n (Prokaryotes > Archaea > Thermoproteota > Desulfurococcus)
Genes are placed on KEGG's reference pathway by orthology. The organism may not use every step.
Class: Genetic Information Processing > Folding, sorting and degradation

Ubiquitin and ubiquitin-like proteins (Ubls) are signalling messengers that control many cellular functions, such as cell proliferation, apoptosis, and DNA repair. It is suggested that Ub-protein modification evolved from prokaryotic sulfurtransfer systems. Molybdenum cofactor (Moco) and thiamin are sulfur-containing cofactors whose biosynthesis includes a key sulfur transfer step that uses unique sulfur carrier proteins, MoaD and ThiS. Ubiquitin, MoaD, and ThiS are all structurally related proteins whose C-termini are activated through adenylation by homologous E1-like enzymes. s2T biosynthesis may share similar chemistry with Moco and thiamin synthesis. In Saccharomyces cerevisiae, Urm1 and Uba4 function as part of a ubl protein conjugation system, though they have sequence homology to bacterial sulfur-transfer enzymes and the ability to function in sulfur transfer.

## Interactions and regulation (reference wiring, genes placed by orthology)
- DKAM_0212 [moaD] group (DKAM_0212 [moaD], DKAM_0592 [moaD], DKAM_0734 [moaD], DKAM_0893 [moaD], DKAM_1388 [moaD]) binds DKAM_1387 [moeB].
- DKAM_0212 [moaD] group activates DKAM_0211 [MOCS2B].

## Genes
- DKAM_0211: MoaD family protein [K03635; EC 2.8.1.12]
- DKAM_0214: Probable molybdenum cofactor biosynthesis protein A [K03639; EC 4.1.99.22]
- DKAM_0212: MoaD family protein [K03636]
- DKAM_0592: MoaD family protein [K03636]
- DKAM_0734: thiamineS protein [K03636]
- DKAM_0893: Molybdopterin converting factor, small subunit [K03636]
- DKAM_1388: Molybdopterin converting factor, small subunit [K03636]
- DKAM_1387: MoeB/thiF molybdopterin or thiamine synthase protein [K21029; EC 2.7.7.80]
- DKAM_0213: molybdenum cofactor biosynthesis protein C [K03637; EC 4.6.1.17]
- DKAM_0202: molybdenum cofactor synthesis domain protein [K03638; EC 2.7.7.75]
- DKAM_0691: Thiamine biosynthesis/tRNA modification protein ThiI [K03151; EC 2.8.1.4]
- DKAM_1386: hypothetical protein [K03154]
